A KEGG organism pathway
Organism: Corynebacterium auris (Prokaryotes > Bacteria > Actinomycetota > Corynebacterium)
Genes are placed on KEGG's reference pathway by orthology. The organism may not use every step.
Only part of this genome's gene assignments is listed here.

## Reactions
  Propanoyl-CoA <=> Propenoyl-CoA. Propanoyl-CoA + Oxygen <=> Propenoyl-CoA + Hydrogen peroxide (R12356, EC 1.3.3.6). Catalysed by acyl-CoA oxidase: acrC (CAURIS_07740).
  beta-Alanine => Pantothenate. ATP + (R)-Pantoate + beta-Alanine <=> AMP + Diphosphate + Pantothenate (R02473, EC 6.3.2.1). Catalysed by pantoate--beta-alanine ligase: panC1 (CAURIS_03340), panC2 (CAURIS_09645).
  L-Aspartate => beta-Alanine. L-Aspartate <=> beta-Alanine + CO2 (R00489, EC 4.1.1.11). Catalysed by aspartate 1-decarboxylase: panD (CAURIS_05010).

Name of this pathway: beta-Alanine metabolism - Corynebacterium auris
KEGG pathway caui00410
Class: Metabolism > Metabolism of other amino acids
